CDP-diacylglycerol biosynthesis in Pseudomonas aeruginosa UCBPP-PA14

Class: Phospholipid metabolism. Proteins placed by automatic annotation (unreviewed entries).

Sub-pathway: CDP-diacylglycerol from sn-glycerol 3-phosphate
Step 3 of 3: phosphatidate cytidylyltransferase (EC 2.7.7.41). Genes: cdsA (PA14_17120, A0A0H2ZEJ0)
  a 1,2-diacyl-sn-glycero-3-phosphate + CTP + H(+) = a CDP-1,2-diacyl-sn-glycerol + diphosphate [RHEA:16229]
